Bile acid biosynthesis in Mesocricetus auratus

Class: Lipid metabolism. Proteins placed by automatic annotation (unreviewed entries).

Member: cholesterol 7alpha-monooxygenase (EC 1.14.14.23). Genes: Cyp7a1 (A0A1U7Q986)
  cholesterol + reduced [NADPH--hemoprotein reductase] + O2 = 7alpha-hydroxycholesterol + oxidized [NADPH--hemoprotein reductase] + H2O + H(+) [RHEA:21812]
